Protein lipoylation via endogenous pathway in Ruegeria denitrificans

Class: Protein modification. Proteins placed by automatic annotation (unreviewed entries).

Sub-pathway: protein N(6)-(lipoyl)lysine from octanoyl-[acyl-carrier-protein]
Step 1 of 2: lipoyl(octanoyl) transferase (EC 2.3.1.181). Genes: lipB (RUE5091_01181, A0A0P1I5W0)
  octanoyl-[ACP] + L-lysyl-[protein] = N(6)-octanoyl-L-lysyl-[protein] + holo-[ACP] + H(+) [RHEA:17665]
Step 2 of 2: lipoyl synthase (EC 2.8.1.8). Genes: lipA_1 (RUE5091_00003, A0A0P1I075), lipA_2 (RUE5091_01733, A0A0P1I8G3)
  [[Fe-S] cluster scaffold protein carrying a second [4Fe-4S](2+) cluster] + N(6)-octanoyl-L-lysyl-[protein] + 2 oxidized [2Fe-2S]-[ferredoxin] + 2 S-adenosyl-L-methionine + 4 H(+) = [[Fe-S] cluster scaffold protein] + N(6)-[(R)-dihydrolipoyl]-L-lysyl-[protein] + 4 Fe(3+) + 2 hydrogen sulfide + 2 5'-deoxyadenosine + 2 L-methionine + 2 reduced [2Fe-2S]-[ferredoxin] [RHEA:16585]
